# Hippo signaling pathway - fly - Oncorhynchus nerka (sockeye salmon)
KEGG pathway one04391
Organism: Oncorhynchus nerka (sockeye salmon) (Eukaryotes > Animals > Fishes > other Teleostei)
Genes are placed on KEGG's reference pathway by orthology. The organism may not use every step.
Class: Environmental Information Processing > Signal transduction

## Interactions and regulation (reference wiring, genes placed by orthology)
* fjx1/115108951 [FJX1] inhibits dchs2/115137780 [DCHS1_2].
* dchs2/115137780 [DCHS1_2] binds 115129515 [FAT4]/115130030 [FAT4].
* 115110428 [CSNK1E] group (115110428 [CSNK1E], 115110515 [CSNK1E], 115112909 [CSNK1E], 115144185 [CSNK1E]) activates 115129515 [FAT4]/115130030 [FAT4] by phosphorylation.
* 115131500 [LIX1L] activates 115129515 [FAT4]/115130030 [FAT4].
* 115141927 [RERE] binds 115129515 [FAT4]/115130030 [FAT4].
* fjx1/115108951 [FJX1] activates 115129515 [FAT4]/115130030 [FAT4].
* prkci/115114034 [PRKCI] indirectly activates rassf4a.
* rassf4a inhibits 115125864 [STK3].
* 115125864 [STK3] activates lats2 group (lats2, 115107682 [LATS1_2], 115128734 [LATS1_2], 115139481 [LATS1_2]) and mob1a by phosphorylation.
* lats2 group inhibits 115116008 [YAP1] by phosphorylation.
* mapk10 group (mapk10, 115106409 [JNK], 115113414 [JNK], 115128757 [JNK], 115130519 [JNK], 115135343 [JNK], 115144005 [JNK], 115146824 [JNK]) indirectly inhibits lats2 group.
* nf2a/nf2b activates sav1/115115181 [SAV1].
* The complex of 115116008 [YAP1] + 115109615 [TEAD]/115113636 [TEAD]/115134423 [TEAD] induces expression of mycb group (mycb, mych, 115105179 [MYC], 115130353 [MYC], 115135000 [MYC]), fjx1/115108951 [FJX1] and 115114803 [CRB].
* 115114803 [CRB] binds 115114803 [CRB].
* wtip group (wtip, ajuba, 115102405 [AJUBA], 115112566 [AJUBA], 115137975 [AJUBA], 115140911 [AJUBA]) inhibits sav1/115115181 [SAV1] and lats2 group.
* The complex of 115102489 [TSHZ]/115109571 [TSHZ] + 115116008 [YAP1] induces expression of mycb group.

## Genes
* ppp2r1bb (115137139): serine/threonine-protein phosphatase 2A 65 kDa regulatory subunit A beta isoform-like [K03456]
* 115141477: serine/threonine-protein phosphatase 2A 65 kDa regulatory subunit A beta isoform [K03456]
* 115104519: partitioning defective 3 homolog [K04237]
* 115105237: serine/threonine-protein phosphatase 2A 55 kDa regulatory subunit B beta isoform-like isoform X1 [K04354]
* 115111558: serine/threonine-protein phosphatase 2A 55 kDa regulatory subunit B alpha isoform [K04354]
* 115113211: serine/threonine-protein phosphatase 2A 55 kDa regulatory subunit B delta isoform-like [K04354]
* ppp2r2ab (115123786): serine/threonine-protein phosphatase 2A 55 kDa regulatory subunit B alpha isoform-like [K04354]
* 115127704: serine/threonine-protein phosphatase 2A 55 kDa regulatory subunit B beta isoform-like [K04354]
* 115130555: serine/threonine-protein phosphatase 2A 55 kDa regulatory subunit B gamma isoform isoform X1 [K04354]
* ppp2r2d (115135084): serine/threonine-protein phosphatase 2A 55 kDa regulatory subunit B delta isoform isoform X1 [K04354]
* 115136218: serine/threonine-protein phosphatase 2A 55 kDa regulatory subunit B beta isoform [K04354]
* 115139995: serine/threonine-protein phosphatase 2A 55 kDa regulatory subunit B alpha isoform-like isoform X1 [K04354]
* 115105179: transcriptional regulator Myc-like [K04377]
* mycb (115114043): myc proto-oncogene protein [K04377]
* 115130353: transcriptional regulator Myc isoform X1 [K04377]
* 115135000: transcriptional regulator Myc-2-like [K04377]
* mych (115142871): transcriptional regulator Myc-2-like [K04377]
* 115105285: serine/threonine-protein phosphatase 2A catalytic subunit alpha isoform-like [K04382; EC 3.1.3.16]
* 115112011: serine/threonine-protein phosphatase 2A catalytic subunit beta isoform-like [K04382; EC 3.1.3.16]
* ppp2cb (115118419): serine/threonine-protein phosphatase 2A catalytic subunit beta isoform [K04382; EC 3.1.3.16]
* 115120489: serine/threonine-protein phosphatase 2A catalytic subunit alpha isoform-like [K04382; EC 3.1.3.16]
* 115129206: serine/threonine-protein phosphatase 2A catalytic subunit alpha isoform-like isoform X1 [K04382; EC 3.1.3.16]
* 115136183: serine/threonine-protein phosphatase 2A catalytic subunit alpha isoform-like isoform X1 [K04382; EC 3.1.3.16]
* 115147121: serine/threonine-protein phosphatase 2A catalytic subunit beta isoform [K04382; EC 3.1.3.16]
* 115125864: serine\/threonine-protein kinase 3-like isoform X1 [K04412]
* 115106409: mitogen-activated protein kinase 8 isoform X1 [K04440; EC 2.7.11.24]
* 115113414: mitogen-activated protein kinase 8-like isoform X1 [K04440; EC 2.7.11.24]
* mapk10 (115119601): mitogen-activated protein kinase 10-like [K04440; EC 2.7.11.24]
* 115128757: mitogen-activated protein kinase 10 [K04440; EC 2.7.11.24]
* 115130519: mitogen-activated protein kinase 9-like isoform X1 [K04440; EC 2.7.11.24]
* 115135343: mitogen-activated protein kinase 8-like isoform X1 [K04440; EC 2.7.11.24]
* 115144005: mitogen-activated protein kinase 8-like isoform X1 [K04440; EC 2.7.11.24]
* 115146824: mitogen-activated protein kinase 9-like [K04440; EC 2.7.11.24]
* 115120856: mothers against decapentaplegic homolog 1 [K04676]
* smad1 (115145583): mothers against decapentaplegic homolog 1 [K04676]
* 115141927: arginine-glutamic acid dipeptide repeats protein-like isoform X1 [K05628]
* prkci (115102824): protein kinase C iota type [K06069; EC 2.7.11.13]
* 115114034: protein kinase C iota type-like [K06069; EC 2.7.11.13]
* pals1a (115138727): MAGUK p55 subfamily member 5-A-like [K06091]
* pard6a (115109382): partitioning defective 6 homolog alpha [K06093]
* 115128512: partitioning defective 6 homolog gamma-like [K06093]
* 115105335: 14-3-3 protein epsilon-like isoform X1 [K06630]
* 115136074: 14-3-3 protein epsilon isoform X1 [K06630]
* 115137001: 14-3-3 protein epsilon-like isoform X1 [K06630]
* 115141591: 14-3-3 protein epsilon-like isoform X1 [K06630]
* mob1a (115140086): MOB kinase activator 1A [K06685]
* 115107682: serine/threonine-protein kinase LATS1-like [K08791; EC 2.7.11.1]
* lats2 (115112152): serine/threonine-protein kinase LATS2 [K08791; EC 2.7.11.1]
* 115128734: serine/threonine-protein kinase LATS2-like [K08791; EC 2.7.11.1]
* 115139481: serine/threonine-protein kinase LATS1-like [K08791; EC 2.7.11.1]
* 115110428: casein kinase I [K08960; EC 2.7.11.1]
* 115110515: casein kinase I-like [K08960; EC 2.7.11.1]
* 115112909: casein kinase I-like [K08960; EC 2.7.11.1]
* 115144185: casein kinase I-like [K08960; EC 2.7.11.1]
* 115102489: teashirt homolog 2-like [K09236]
* 115109571: teashirt homolog 3-like isoform X1 [K09236]
* 115109615: transcriptional enhancer factor TEF-1-like isoform X1 [K09448]
* 115113636: transcriptional enhancer factor TEF-1 isoform X1 [K09448]
* 115134423: transcriptional enhancer factor TEF-3-like isoform X1 [K09448]
* rassf4a (115135351): ras association domain-containing protein 4 [K09851]
* 115102044: 14-3-3 protein beta/alpha-2 [K16197]
* 115107612: 14-3-3 protein zeta-like [K16197]
* 115131835: 14-3-3 protein beta/alpha-2-like [K16197]
* 115135237: 14-3-3 protein beta/alpha-1 [K16197]
* 115138330: 14-3-3 protein beta/alpha-1-like [K16197]
* ywhaqa (115139642): 14-3-3 protein zeta-like [K16197]
* ywhaba (115142877): 14-3-3 protein beta/alpha-1-like [K16197]
* 115146386: 14-3-3 protein zeta-like [K16197]
* dchs2 (115137250): protocadherin-16/23 [K16507]
* 115137780: protocadherin-16/23 [K16507]
* 115129515: protocadherin Fat 4-like [K16669]
* 115130030: uncharacterized protein LOC115130030 [K16669]
* 115131500: LIX1-like protein [K16673]
* 115108951: four-jointed box protein 1 [K16674]
* fjx1 (115134726): four-jointed box protein 1 [K16674]
* zdhhc18a (115106952): palmitoyltransferase ZDHHC18 isoform X1 [K16675; EC 2.3.1.225]
* 115107616: probable palmitoyltransferase ZDHHC14 isoform X1 [K16675; EC 2.3.1.225]
* 115128537: palmitoyltransferase ZDHHC18-like isoform X1 [K16675; EC 2.3.1.225]
* 115131464: palmitoyltransferase ZDHHC18-like [K16675; EC 2.3.1.225]
* 115138387: probable palmitoyltransferase ZDHHC14 isoform X1 [K16675; EC 2.3.1.225]
* 115139635: probable palmitoyltransferase ZDHHC14 [K16675; EC 2.3.1.225]
* 115146335: probable palmitoyltransferase ZDHHC14 isoform X1 [K16675; EC 2.3.1.225]
* 115114803: protein crumbs homolog 1-like [K16681]
* 115102405: Wilms tumor protein 1-interacting protein-like isoform X1 [K16682]
* 115112566: Wilms tumor protein 1-interacting protein homolog [K16682]
* wtip (115112771): Wilms tumor protein 1-interacting protein homolog [K16682]
* ajuba (115133441): LIM domain-containing protein ajuba-like isoform X1 [K16682]
* 115137975: LIM domain-containing protein ajuba-like isoform X1 [K16682]
* 115140911: LIM domain-containing protein 1-like [K16682]
* nf2a (115111904): merlin [K16684]
* nf2b (115146958): merlin [K16684]
* 115115181: scaffold protein salvador [K16686]
* sav1 (115146492): scaffold protein salvador [K16686]
* 115116008: transcriptional coactivator YAP1 [K16687]
